Organism: Malus domestica

Inferred computationally, by protein orthology, from the curated rice pathway; names of forms and residue numbers follow that pathway's proteins.

Steps, following the curated links (steps without a link are placed after those that make their inputs):

1. 4,4-dimethyl-5alpha-cholesta-8,24-dien-3-beta-ol+NAD(P)H+O2->4alpha-hydroxymethyl-4beta-methyl-5alpha-cholesta-8,24-dien-3beta-ol+NAD(P)++H2O
4,4-dimethyl-5alpha-cholesta-8,24-dien-3-beta-ol + NAD(P)H + O2 -> 4alpha-hydroxymethyl-4beta-methyl-5alpha-cholesta-8,24-dien-3beta-ol + NAD(P)+ + H2O
Location: cytosol
Where:
  NAD(P)H = any of NADH, NADPH
  NAD(P)+ = any of NAD+, NADP+
Next: step 2

2. 4alpha-hydroxymethyl-4beta-methyl-5alpha-cholesta-8,24-dien-3beta-ol+NAD(P)H+O2->4alpha-formyl-4beta-methyl-5alpha-cholesta-8,24-dien-3beta-ol+NAD(P)++H2O
4alpha-hydroxymethyl-4beta-methyl-5alpha-cholesta-8,24-dien-3beta-ol + O2 + NAD(P)H -> 4alpha-formyl-4beta-methyl-5alpha-cholesta-8,24-dien-3beta-ol + NAD(P)+ + 2 H2O
Location: cytosol
Next: step 3

3. 4alpha-formyl-4beta-methyl-5alpha-cholesta-8,24-dien-3beta-ol+NAD(P)H+O2->4alpha-carboxy-4beta-methyl-5alpha-cholesta-8,24-dien-3beta-ol+NAD(P)++H2O
4alpha-formyl-4beta-methyl-5alpha-cholesta-8,24-dien-3beta-ol + NAD(P)H + O2 -> 4alpha-carboxy-4beta-methyl-5alpha-cholesta-8,24-dien-3beta-ol + NAD(P)+ + H2O
Location: cytosol
Enzyme or catalyst: Homologues of fatty acid hydroxylase (LOC_OS11G48020.1), C-4 methylsterol oxidase activity (EC 1.14.18.9)
Where:
  Homologues of fatty acid hydroxylase (LOC_OS11G48020.1) = any of LOC103447498, LOC103423556

4. 4-alpha-methyl zymosterol+NAD(P)H+O2->4alpha-hydroxymethyl-5alpha-cholesta-8,24-dien-3beta-ol+NAD(P)++H2O
4-alpha-methyl zymosterol + NAD(P)H + O2 -> 4alpha-hydroxymethyl-5alpha-cholesta-8,24-dien-3beta-ol + NAD(P)+ + H2O
Location: cytosol
Next: step 5

5. 4alpha-hydroxymethyl-5alpha-cholesta-8,24-dien-3beta-ol+NAD(P)H+O2->4alpha-formyl-5alpha-cholesta-8,24-dien-3beta-ol+NAD(P)++H2O
4alpha-hydroxymethyl-5alpha-cholesta-8,24-dien-3beta-ol + NAD(P)H + O2 -> 4alpha-formyl-5alpha-cholesta-8,24-dien-3beta-ol + NAD(P)+ + 2 H2O
Location: cytosol
Next: step 6

6. 4alpha-formyl-5alpha-cholesta-8,24-dien-3beta-ol+NAD(P)H+O2->4alpha-carboxy-5alpha-cholesta-8,24-dien-3beta-ol+NAD(P)++H2O
4alpha-formyl-5alpha-cholesta-8,24-dien-3beta-ol + NAD(P)H + O2 -> 4alpha-carboxy-5alpha-cholesta-8,24-dien-3beta-ol + NAD(P)+ + H2O
Location: cytosol

7. Farnesyl-diphosphate farnesyltransferase
FAPP -> PPi + PSQPP
Location: cytosol
Enzyme or catalyst: Homologues of squalene synthetase (LOC_OS07G10130.1), obsolete farnesyl-diphosphate farnesyltransferase activity (EC 2.5.1.21)
Where:
  FAPP = 2-trans,6-trans-farnesyl diphosphate(3-)
  PSQPP = presqualene diphosphate
  Homologues of squalene synthetase (LOC_OS07G10130.1) = any of LOC103445128, LOC114824777
Next: step 8

8. presqualene diphosphate+NAD(P)H->squalene+NAD(P)++diphosphate
PSQPP + NAD(P)H -> SQNE + NAD(P)+ + PPi
Location: cytosol
Enzyme or catalyst: Homologues of squalene synthetase (LOC_OS07G10130.1), obsolete farnesyl-diphosphate farnesyltransferase activity (EC 2.5.1.21)
Where:
  SQNE = squalene

9. zymosterol->5alpha-cholesta-7,24-dien-3beta-ol
ZSOL -> 5alpha-cholesta-7,24-dien-3beta-ol
Location: cytosol
Enzyme or catalyst: Homologues of 3-beta-hydroxysteroid-Delta-isomerase (LOC_OS01G01369.1), cholestenol delta-isomerase activity (EC 5.3.3.5)
Where:
  ZSOL = zymosterol
  Homologues of 3-beta-hydroxysteroid-Delta-isomerase (LOC_OS01G01369.1) = any of LOC103433195, LOC103452509

Genes (6): LOC103423556, LOC103433195, LOC103445128, LOC103447498, LOC103452509, LOC114824777

Pathway: Cholesterol biosynthesis I
Plant Reactome R-MDO-1119559; GO: obsolete cholesterol biosynthetic process via lathosterol (GO:0033490)

Parent pathway: Fatty acid and lipid metabolism